Fatty acid beta-oxidation in Tepidibacillus decaturensis

Class: Lipid metabolism. Proteins placed by automatic annotation (unreviewed entries).

Member: 3-hydroxyacyl-CoA dehydrogenase (EC 1.1.1.35). Genes: U473_08160 (A0A135L4P9)
  a (3S)-3-hydroxyacyl-CoA + NAD(+) = a 3-oxoacyl-CoA + NADH + H(+) [RHEA:22432]
